Organism: Tarenaya hassleriana
Source: PlantRegMap
Method: promoter scan with the factor's binding motif, no further support

Genes with the motif in their promoter (624):
LOC104824947, LOC104817656, LOC104799141, LOC104809814, LOC104804085, LOC104809407, LOC104801068, LOC104823871, LOC104812843, LOC104818214, LOC104804185, LOC104804866, LOC104824902, LOC104823910, LOC104820608, LOC104815828, LOC104816048, LOC104810205, LOC104807161, LOC104821394, LOC104808082, LOC104817213, LOC104812563, LOC104807469, LOC104816532,
LOC104801764, LOC104826674, LOC104824014, LOC104798530, LOC104813643, LOC104802176, LOC104818720, TRNAD-GUC, LOC104818771, LOC104812530, LOC104816521, LOC104816590, LOC104806828, LOC104809743, LOC104818667, LOC104808953, LOC104823945, LOC104804150, LOC104816396, LOC104800538, LOC104822399, LOC104824627, LOC104804772, LOC104820968, TRNAN-GUU,
LOC104806769, LOC104814947, LOC104821527, LOC104801451, LOC104810439, LOC104811065, LOC104826132, LOC104816526, LOC104811252, LOC104800154, LOC104817647, LOC104819530, LOC104799082, LOC104821862, LOC104810630, LOC104819856, LOC104809841, LOC104820447, LOC104827686, LOC104803865, LOC104801706, LOC104822214, LOC104821022, LOC104824554, LOC104814191,
LOC104813223, LOC104798425, LOC104823760, LOC104820759, LOC104808821, LOC104812858, LOC104799440, LOC104810432, LOC104823284, LOC104814697, LOC104820707, LOC104813555, LOC104825039, LOC104823851, LOC104805792, LOC104807802, LOC104805764, LOC104827348, LOC104825449, LOC104816496, LOC104804586, LOC104826716, LOC104802058, LOC104803473, LOC104816869,
LOC104821420, LOC104819890, LOC104813310, LOC104811969, LOC104812363, LOC104816293, LOC104818435, LOC104800819, LOC104818916, LOC104813760, LOC104823215, LOC104818732, LOC104825024, LOC104802262, LOC104821848, LOC104812818, LOC104811478, LOC104822713, LOC104802987, LOC104817257, LOC104813411, LOC104802600, LOC104824723, LOC104801105, LOC104805732,
LOC104821659, LOC104806830, LOC104827461, LOC104812257, LOC104808374, LOC104827188, LOC104822677, LOC104800697, LOC104825698, LOC104798837, LOC104811938, LOC104810143, LOC104819651, LOC104801226, LOC104814183, LOC104814646, LOC104804556, LOC104807637, LOC104817897, LOC104816287, LOC104825471, LOC104818774, LOC104801270, LOC104815746, LOC104821663,
LOC104824870, LOC104802574, LOC104811851, LOC104823481, LOC104805908, LOC104818233, LOC104804293, LOC104804786, LOC104812775, LOC104819068, LOC104814302, LOC104821720, LOC104822632, LOC104812088, LOC104801791, LOC104823086, LOC104800522, LOC104821067, LOC104822026, LOC104812562, LOC104812648, LOC104801883, LOC104808922, LOC104808653, LOC104815741,
LOC104818341, LOC104806906, TRNAI-AAU, LOC104809795, LOC104822274, LOC104820035, LOC104824234, LOC104812598, LOC104807028, TRNAM-CAU, LOC104821752, LOC104806327, LOC104817363, LOC104802898, LOC104801939, LOC104817452, LOC104827512, LOC104801763, LOC104799025, LOC104801809, LOC104814582, LOC104821005, LOC104806090, LOC104814796, LOC104812830,
LOC104824770, LOC104804774, LOC104821977, LOC104825433, LOC104800729, LOC104827223, LOC104827757, LOC104805953, LOC104815839, LOC104826544, LOC104803302, LOC104810380, LOC104820439, LOC104809901, LOC104813706, LOC104801239, LOC104803022, LOC104807066, LOC104811928, LOC104820007, LOC104827661, LOC104820269, LOC104816059, LOC104819907, LOC104810834,
LOC104823709, LOC104801262, LOC104811101, LOC104814749, LOC104815510, LOC104821142, LOC104815161, LOC104805400, LOC104807502, LOC104824286, LOC104827173, LOC104821023, LOC104805957, LOC104812755, LOC104812382, LOC104799897, LOC104802076, LOC104824919, LOC104811488, LOC104823689, LOC104824416, LOC104799231, LOC104819135, LOC104821483, LOC104802761,
LOC104803306, LOC104822246, LOC104821024, LOC104810954, LOC104815570, LOC104815155, LOC104825786, LOC104817197, LOC104803380, LOC104810822, LOC104820464, LOC104800609, LOC104820345, LOC104803542, LOC104818528, LOC104815420, LOC104824949, LOC104819437, LOC104816292, LOC104802575, LOC104818165, LOC104821448, LOC104799850, LOC104819162, LOC104801134,
LOC104825496, TRNAR-CCU, LOC104800189, LOC104811534, LOC104804742, LOC104804106, LOC104810554, LOC104811535, LOC104820567, LOC104822362, LOC104814806, LOC104812465, LOC104803543, LOC104803669, LOC104810049, TRNAR-CCG, LOC104827242, LOC104819181, LOC104799476, LOC104816776, LOC104799249, LOC104825911, LOC104815837, LOC104823939, LOC104819138,
LOC104804396, LOC104816915, LOC104806621, LOC104801314, LOC104810530, LOC104824493, LOC104824258, LOC104801296, LOC104804202, LOC104826273, LOC104809943, LOC104812362, LOC104813934, LOC104806672, LOC104802543, LOC104807879, LOC104825847, LOC104800271, LOC104819349, LOC104815713, LOC104813070, LOC104820275, LOC104824822, LOC104819741, LOC104813566,
LOC104804117, LOC104803540, LOC104821712, LOC104814214, LOC104805209, LOC104800673, LOC104822215, LOC104825385, LOC104806328, LOC104806183, TRNAT-AGU, TRNAL-CAG, LOC104811277, LOC104818933, LOC104816002, TRNAH-GUG, LOC104801620, LOC104813499, LOC104802115, LOC104815095, LOC104820878, LOC104806271, LOC104802245, LOC104811124, LOC104801723,
LOC104820006, LOC104814266, LOC104800286, LOC104810334, LOC104823213, LOC104804418, LOC104805218, LOC104798774, LOC104822186, LOC104826908, LOC104825476, LOC104810037, LOC104815764, LOC104800253, LOC104806133, LOC104810869, LOC104812778, LOC104821961, LOC104803304, LOC104810601, LOC104800686, LOC104812204, LOC104806418, LOC104801238, LOC104806263,
LOC104808629, LOC104809942, LOC104811160, LOC104822405, LOC104827128, LOC104811500, LOC104806539, LOC104803966, LOC104827160, LOC104817369, LOC104802110, LOC104811425, LOC104808883, LOC104808863, LOC104802960, LOC104800588, LOC104798395, LOC104821055, LOC104823234, LOC104820061, LOC104807481, TRNAP-UGG, LOC104812725, LOC104807459, LOC104815829,
LOC104812954, LOC104804407, LOC104819930, LOC104804851, LOC104820648, LOC104819330, LOC104824223, LOC104825734, LOC104821968, LOC104802097, LOC104820368, LOC104803343, LOC104809594, LOC104805853, LOC104812738, LOC104816978, LOC104811816, LOC104804787, LOC104820614, LOC104816108, LOC104821425, LOC104813537, LOC104816265, LOC104814181, LOC104826435,
LOC104815496, LOC104809562, LOC104816657, LOC104812527, LOC104824740, LOC104811716, LOC104825682, LOC104813908, LOC104808920, LOC104817723, LOC104800004, LOC104825092, LOC104799258, LOC104818917, LOC104821382, LOC104818049, LOC104819241, LOC104799418, LOC104805923, LOC104806600, LOC104802381, LOC104803379, LOC104823368, LOC104818085, LOC104808644,
LOC104800264, LOC104801814, LOC104819381, LOC104798663, LOC104813951, LOC104808168, LOC104822407, LOC104804990, LOC104810112, LOC104816050, LOC104810468, LOC104798486, LOC104799266, LOC104820184, LOC104827315, LOC104810435, LOC104798690, LOC104827017, LOC104803333, LOC104825305, LOC104811492, LOC104823400, LOC104812048, LOC104816682, LOC104812495,
LOC104821493, LOC104816507, LOC104813909, LOC104803288, LOC104802350, LOC104808695, LOC104818729, LOC104822178, LOC104804416, LOC104813372, LOC104813313, LOC104818670, LOC104807215, LOC104821785, LOC104823811, LOC104799362, LOC104823009, LOC104809446, LOC104809006, LOC104807303, LOC104804478, LOC104817214, LOC104801777, LOC104808375, LOC104817324,
LOC104798956, LOC104799588, LOC104808024, LOC104813949, LOC104802941, LOC104818773, LOC104811812, LOC104819136, LOC104815500, LOC104803968, LOC104804761, LOC104817881, LOC104809760, LOC104809100, LOC104819307, LOC104823672, LOC104820563, LOC104816873, LOC104822803, LOC104813064, LOC104815380, LOC104806987, LOC104819128, LOC104819412, LOC104818590,
LOC104803836, LOC104798672, LOC104805584, LOC104826144, LOC104815955, LOC104806488, LOC104819239, LOC104801718, LOC104824019, LOC104806630, LOC104808938, LOC104815601, LOC104798470, LOC104806182, LOC104813436, LOC104807140, LOC104827221, LOC104810626, LOC104827012, LOC104806272, LOC104824952, LOC104824217, LOC104824195, LOC104812494, LOC104802551,
LOC104810017, LOC104819005, LOC104803859, LOC104820981, LOC104824304, LOC104814653, LOC104814312, LOC104818523, LOC104809434, LOC104822314, LOC104825696, LOC104806525, LOC104808101, LOC104799419, LOC104815814, LOC104808785, LOC104801845, LOC104820612, LOC104818411, LOC104801606, LOC104808757, LOC104809082, LOC104803207, LOC104807097, LOC104820349,
LOC104805822, LOC104810744, LOC104826364, LOC104804094, LOC104811318, LOC104827744, LOC104812664, LOC104826355, LOC104805287, LOC104806132, LOC104803221, LOC104804164, LOC104824220, LOC104821578, LOC104826326, LOC104814216, LOC104799687, LOC104812455, LOC104826512, LOC104819558, LOC104816789, LOC104800863, LOC104816283, LOC104818235, LOC104808036,
LOC104816449, LOC104824330, LOC104812510, LOC104827513, LOC104800405, LOC104814251, LOC104799250, LOC104803967, LOC104809245, LOC104827473, LOC104801741, LOC104800106, LOC104812948, LOC104814328, LOC104824746, LOC104807436, LOC104818024, LOC104810190, LOC104817526, LOC104812819, LOC104800520, LOC104798589, LOC104826322, LOC104802059

Regulon: LOC104819107 targets
Product: agamous-like MADS-box protein AGL15
